Urea degradation in Nostoc cycadae WK-1

Class: Nitrogen metabolism. Proteins placed by automatic annotation (unreviewed entries).

Sub-pathway: CO(2) and NH(3) from urea (urease route)
Step 1 of 1: urease (EC 3.5.1.5). Genes: ureB (NCWK1_0627, A0A2H6LCE2), ureC (NCWK1_0630, A0A2H6LCG4), ureA (NCWK1_0626, A0A2H6LCN2)
  urea + 2 H2O + H(+) = hydrogencarbonate + 2 NH4(+) [RHEA:20557]
